Phenylalanine metabolism in uncultured Ruminococcus sp ERR1022403
Subsystem of AGORA2 uncultured Ruminococcus sp ERR1022403, a genome-scale metabolic model of uncultured Ruminococcus sp ERR1022403, version 2.01. It holds 13 reactions and 38 genes.

reaction | equation | compartment | EC | gene rule | PMID
3-deoxy-D-arabino-heptulosonate 7-phosphate synthetase | D-Erythrose 4-phosphate + H2O + Phosphoenolpyruvate → 2-Dehydro-3-deoxy-D-arabino-heptonate 7-phosphate + phosphate | cytosol | 4.1.2.15 | (uncultured_Ruminococcus_sp_ERR1022403.RAST.CDS.895 or uncultured_Ruminococcus_sp_ERR1022403.RAST.CDS.2516) and (uncultured_Ruminococcus_sp_ERR1022403.RAST.CDS.5790 or uncultured_Ruminococcus_sp_ERR1022403.RAST.CDS.894) | -
3-dehydroquinate synthase | 2-Dehydro-3-deoxy-D-arabino-heptonate 7-phosphate → 3-Dehydroquinate + phosphate | cytosol | 4.2.3.4 | uncultured_Ruminococcus_sp_ERR1022403.RAST.CDS.897 or uncultured_Ruminococcus_sp_ERR1022403.RAST.CDS.2515 | -
3-dehydroquinate dehydratase, irreversible | 3-Dehydroquinate → 3-Dehydroshikimate + H2O | cytosol | 4.2.1.10 | uncultured_Ruminococcus_sp_ERR1022403.RAST.CDS.4190 or uncultured_Ruminococcus_sp_ERR1022403.RAST.CDS.909 | -
shikimate dehydrogenase | 3-Dehydroshikimate + H+ + NADPH ⇌ NADP+ + Shikimate | cytosol | 1.1.1.25 | uncultured_Ruminococcus_sp_ERR1022403.RAST.CDS.901 or (uncultured_Ruminococcus_sp_ERR1022403.RAST.CDS.4301 or uncultured_Ruminococcus_sp_ERR1022403.RAST.CDS.905 or uncultured_Ruminococcus_sp_ERR1022403.RAST.CDS.2514) | -
shikimate:NAD+ 3-oxidoreductase | NAD+ + Shikimate ⇌ 3-Dehydroshikimate + H+ + NADH | cytosol | - | uncultured_Ruminococcus_sp_ERR1022403.RAST.CDS.2514 or uncultured_Ruminococcus_sp_ERR1022403.RAST.CDS.905 or uncultured_Ruminococcus_sp_ERR1022403.RAST.CDS.4301 | -
shikimate kinase | ATP + Shikimate → ADP + H+ + Shikimate 5-phosphate | cytosol | 2.7.1.71 | uncultured_Ruminococcus_sp_ERR1022403.RAST.CDS.902 or uncultured_Ruminococcus_sp_ERR1022403.RAST.CDS.1284 or uncultured_Ruminococcus_sp_ERR1022403.RAST.CDS.1756 | -
3-phosphoshikimate 1-carboxyvinyltransferase | Phosphoenolpyruvate + Shikimate 5-phosphate ⇌ 5-O-(1-Carboxyvinyl)-3-phosphoshikimate + phosphate | cytosol | 2.5.1.19 | uncultured_Ruminococcus_sp_ERR1022403.RAST.CDS.2859 or uncultured_Ruminococcus_sp_ERR1022403.RAST.CDS.898 | -
chorismate synthase | 5-O-(1-Carboxyvinyl)-3-phosphoshikimate → chorismate + phosphate | cytosol | 4.2.3.5 | uncultured_Ruminococcus_sp_ERR1022403.RAST.CDS.899 or uncultured_Ruminococcus_sp_ERR1022403.RAST.CDS.4856 | -
chorismate mutase | chorismate → Prephenate | cytosol | 5.4.99.5 | (uncultured_Ruminococcus_sp_ERR1022403.RAST.CDS.900 or uncultured_Ruminococcus_sp_ERR1022403.RAST.CDS.5782) or (uncultured_Ruminococcus_sp_ERR1022403.RAST.CDS.5782 or uncultured_Ruminococcus_sp_ERR1022403.RAST.CDS.3005) | -
prephenate dehydratase | H+ + Prephenate → CO2 + H2O + keto-phenylpyruvate | cytosol | 4.2.1.51 | (uncultured_Ruminococcus_sp_ERR1022403.RAST.CDS.900 or uncultured_Ruminococcus_sp_ERR1022403.RAST.CDS.5782) or (uncultured_Ruminococcus_sp_ERR1022403.RAST.CDS.3005 or uncultured_Ruminococcus_sp_ERR1022403.RAST.CDS.5782) | -
Phenylalanine Transaminase | 2-Oxoglutarate + L-phenylalanine ⇌ L-glutamate + keto-phenylpyruvate | cytosol | 2.6.1.1, 2.6.1.42, 2.6.1.5, 2.6.1.57, 2.6.1.58, 2.6.1.9 | (uncultured_Ruminococcus_sp_ERR1022403.RAST.CDS.1340 or uncultured_Ruminococcus_sp_ERR1022403.RAST.CDS.2183 or uncultured_Ruminococcus_sp_ERR1022403.RAST.CDS.4767 or uncultured_Ruminococcus_sp_ERR1022403.RAST.CDS.5291) or (uncultured_Ruminococcus_sp_ERR1022403.RAST.CDS.3325 or uncultured_Ruminococcus_sp_ERR1022403.RAST.CDS.4993 or uncultured_Ruminococcus_sp_ERR1022403.RAST.CDS.4768) or (uncultured_Ruminococcus_sp_ERR1022403.RAST.CDS.4767 or uncultured_Ruminococcus_sp_ERR1022403.RAST.CDS.1923 or uncultured_Ruminococcus_sp_ERR1022403.RAST.CDS.5102 or uncultured_Ruminococcus_sp_ERR1022403.RAST.CDS.4817 or uncultured_Ruminococcus_sp_ERR1022403.RAST.CDS.3054 or uncultured_Ruminococcus_sp_ERR1022403.RAST.CDS.5291 or uncultured_Ruminococcus_sp_ERR1022403.RAST.CDS.3850 or uncultured_Ruminococcus_sp_ERR1022403.RAST.CDS.2183 or uncultured_Ruminococcus_sp_ERR1022403.RAST.CDS.4831 or uncultured_Ruminococcus_sp_ERR1022403.RAST.CDS.1340 or uncultured_Ruminococcus_sp_ERR1022403.RAST.CDS.1658 or uncultured_Ruminococcus_sp_ERR1022403.RAST.CDS.5013 or uncultured_Ruminococcus_sp_ERR1022403.RAST.CDS.3408) | -
L-quinate:NADP+ 3-oxidoreductase | NADP+ + Quinate ⇌ 3-Dehydroquinate + H+ + NADPH | cytosol | - | uncultured_Ruminococcus_sp_ERR1022403.RAST.CDS.905 or uncultured_Ruminococcus_sp_ERR1022403.RAST.CDS.4301 or uncultured_Ruminococcus_sp_ERR1022403.RAST.CDS.2514 | -
Quinate:NAD+ 5-oxidoreductase | NAD+ + Quinate ⇌ 3-Dehydroquinate + H+ + NADH | cytosol | - | uncultured_Ruminococcus_sp_ERR1022403.RAST.CDS.905 or uncultured_Ruminococcus_sp_ERR1022403.RAST.CDS.4301 or uncultured_Ruminococcus_sp_ERR1022403.RAST.CDS.2514 | -

Genes: uncultured_Ruminococcus_sp_ERR1022403.RAST.CDS.900, uncultured_Ruminococcus_sp_ERR1022403.RAST.CDS.5782, uncultured_Ruminococcus_sp_ERR1022403.RAST.CDS.3005, uncultured_Ruminococcus_sp_ERR1022403.RAST.CDS.899, uncultured_Ruminococcus_sp_ERR1022403.RAST.CDS.4856, uncultured_Ruminococcus_sp_ERR1022403.RAST.CDS.895, uncultured_Ruminococcus_sp_ERR1022403.RAST.CDS.2516, uncultured_Ruminococcus_sp_ERR1022403.RAST.CDS.5790, uncultured_Ruminococcus_sp_ERR1022403.RAST.CDS.894, uncultured_Ruminococcus_sp_ERR1022403.RAST.CDS.897, uncultured_Ruminococcus_sp_ERR1022403.RAST.CDS.2515, uncultured_Ruminococcus_sp_ERR1022403.RAST.CDS.4190, uncultured_Ruminococcus_sp_ERR1022403.RAST.CDS.909, uncultured_Ruminococcus_sp_ERR1022403.RAST.CDS.1340, uncultured_Ruminococcus_sp_ERR1022403.RAST.CDS.2183, uncultured_Ruminococcus_sp_ERR1022403.RAST.CDS.4767, uncultured_Ruminococcus_sp_ERR1022403.RAST.CDS.5291, uncultured_Ruminococcus_sp_ERR1022403.RAST.CDS.3325, uncultured_Ruminococcus_sp_ERR1022403.RAST.CDS.4993, uncultured_Ruminococcus_sp_ERR1022403.RAST.CDS.4768, uncultured_Ruminococcus_sp_ERR1022403.RAST.CDS.1923, uncultured_Ruminococcus_sp_ERR1022403.RAST.CDS.5102, uncultured_Ruminococcus_sp_ERR1022403.RAST.CDS.4817, uncultured_Ruminococcus_sp_ERR1022403.RAST.CDS.3054, uncultured_Ruminococcus_sp_ERR1022403.RAST.CDS.3850, uncultured_Ruminococcus_sp_ERR1022403.RAST.CDS.4831, uncultured_Ruminococcus_sp_ERR1022403.RAST.CDS.1658, uncultured_Ruminococcus_sp_ERR1022403.RAST.CDS.5013, uncultured_Ruminococcus_sp_ERR1022403.RAST.CDS.3408, uncultured_Ruminococcus_sp_ERR1022403.RAST.CDS.2859, uncultured_Ruminococcus_sp_ERR1022403.RAST.CDS.898, uncultured_Ruminococcus_sp_ERR1022403.RAST.CDS.905, uncultured_Ruminococcus_sp_ERR1022403.RAST.CDS.4301, uncultured_Ruminococcus_sp_ERR1022403.RAST.CDS.2514, uncultured_Ruminococcus_sp_ERR1022403.RAST.CDS.901, uncultured_Ruminococcus_sp_ERR1022403.RAST.CDS.902, uncultured_Ruminococcus_sp_ERR1022403.RAST.CDS.1284, uncultured_Ruminococcus_sp_ERR1022403.RAST.CDS.1756